Organism: Amborella trichopoda
Source: MapMan bin assignment (PLAZA 5.0)

Large subunit (1):
ATR0584G030

Small subunit (2):
ATR0626G204 ATR0561G117

MapMan bin: Nucleotide metabolism > deoxynucleotides > biosynthesis > ribonucleoside-diphosphate reductase heterodimer
Identifier: 6.3.1.1
Parent bin: Nucleotide metabolism > deoxynucleotides > biosynthesis
Child terms with annotated genes: Nucleotide metabolism > deoxynucleotides > biosynthesis > ribonucleoside-diphosphate reductase heterodimer > large subunit (1); Nucleotide metabolism > deoxynucleotides > biosynthesis > ribonucleoside-diphosphate reductase heterodimer > small subunit (2)
